Na+-translocating Fd:NADH oxidoreductase in Methanotorris igneus Kol 5

Genome GCF_000214415.1 (Euryarchaeota); 1 of 6 orthologous groups present.

- RnfC, Na+-translocating ferredoxin:NAD+ oxidoreductase  RNF, RnfC subunit (COG4656; EC 7.2.1.2): METIG_RS04625 (WP_013799075.1, 401 aa)
  2 reduced [2Fe-2S]-[ferredoxin] + Na(+)(in) + NAD(+) + H(+) = 2 oxidized [2Fe-2S]-[ferredoxin] + Na(+)(out) + NADH
Not found in this genome: RnfA (COG4657), RnfB (COG2878), RnfD (COG4658), RnfE (COG4660), RnfG (COG4659)
